Organism: Lactuca sativa
Source: MapMan bin assignment (PLAZA 5.0)

Electron donor complex (3):
Lsat_1_v5_gn_3_7261, Lsat_1_v5_gn_9_32960, Lsat_1_v5_gn_3_62741

Scaffold protein (1):
Lsat_1_v5_gn_0_8180

MapMan bin: Coenzyme metabolism > iron-sulfur cluster assembly machinery > cytosolic CIA system > assembly phase
Identifier: 7.11.3.1
Parent bin: Coenzyme metabolism > iron-sulfur cluster assembly machinery > cytosolic CIA system
Child terms with annotated genes: Coenzyme metabolism > iron-sulfur cluster assembly machinery > cytosolic CIA system > assembly phase > electron donor complex (3); Coenzyme metabolism > iron-sulfur cluster assembly machinery > cytosolic CIA system > assembly phase > scaffold protein (NBP35) (1)
